Spermidine biosynthesis in Paraburkholderia phytofirmans OLGA172

Class: Amine and polyamine biosynthesis. Proteins placed by automatic annotation (unreviewed entries).

Sub-pathway: spermidine from putrescine
Step 1 of 1: spermidine synthase (EC 2.5.1.16). Genes: speE (AYM40_17675, A0A167W4D4)
  S-adenosyl 3-(methylsulfanyl)propylamine + putrescine = S-methyl-5'-thioadenosine + spermidine + H(+) [RHEA:12721]
